One subsystem of Path2Models BMID000000142843, a genome-scale metabolic model of Burkholderia multivorans (strain ATCC 17616 / 249): 9 reactions and 26 genes.
The model assigns no subsystems; reactions are grouped by the KEGG pathway of their KEGG reaction, so a group may be only a fragment of its pathway. Arrows are two-way because the pipeline did not curate directions.

1. 4-Maleylacetoacetate cis-trans-isomerase, EC 5.2.1.2
   4-maleylacetoacetate <=> 4-fumarylacetoacetate(2-)  (intracellular)
   Genes: BMULJ_04069 or MetaCyc_GIYO_4066_MONOMER or MetaCyc_GIYO_2762_MONOMER

2. 4-fumarylacetoacetate fumarylhydrolase, EC 3.7.1.2
   H2O + 4-fumarylacetoacetate(2-) <=> H(+) + acetoacetate + fumarate(2-)  (intracellular)
   Genes: BMULJ_00676 or BMULJ_02862 or MetaCyc_GIYO_5711_MONOMER or MetaCyc_GIYO_3925_MONOMER or MetaCyc_GIYO_4918_MONOMER or MetaCyc_GIYO_5238_MONOMER or MetaCyc_GIYO_2860_MONOMER or MetaCyc_GIYO_676_MONOMER

3. Homogentisate:oxygen 1,2-oxidoreductase (decyclizing), EC 1.13.11.5
   H(+) + 4-maleylacetoacetate <=> homogentisate + dioxygen  (intracellular)
   Genes: BMULJ_00675 or MetaCyc_GIYO_675_MONOMER

4. Phenylacetaldehyde:NAD+ oxidoreductase, EC 1.2.1.39, 1.2.1.5
   H2O + phenylacetaldehyde + NAD(+) <=> 2 H(+) + NADH(2-) + phenylacetate  (intracellular)
   Genes: BMULJ_04931

5. 2-phenylacetamide amidohydrolase, EC 3.5.1.4
   H(+) + H2O + 2-phenylacetamide <=> H(+) + NH4(+) + phenylacetate  (intracellular)
   Genes: BMULJ_03081 or BMULJ_03430 or BMULJ_04501

6. phenylacetonitrile aminohydrolase, EC 3.5.5.1
   2 H2O + phenylacetonitrile <=> NH4(+) + phenylacetate  (intracellular)
   Genes: BMULJ_00558 or BMULJ_00594

7. R05551, EC 3.5.1.4, 3.5.1.49
   H2O + acrylamide <=> acrylate + NH4(+)  (intracellular)
   Genes: BMULJ_03081 or BMULJ_03430 or BMULJ_04501 or MetaCyc_GIYO_3762_MONOMER or MetaCyc_GIYO_868_MONOMER or MetaCyc_GIYO_1273_MONOMER or MetaCyc_GIYO_3428_MONOMER or MetaCyc_GIYO_4417_MONOMER or MetaCyc_GIYO_4498_MONOMER or MetaCyc_GIYO_3079_MONOMER

8. Acrylonitrile aminohydrolase, EC 3.5.5.1, 3.5.5.5, 3.5.5.7
   H(+) + 2 H2O + acrylonitrile <=> H(+) + acrylate + NH4(+)  (intracellular)

9. acrylamide hydro-lyase, EC 4.2.1.66, 4.2.1.84
   H2O + acrylonitrile <=> acrylamide  (intracellular)

Genes: BMULJ_04069, MetaCyc_GIYO_4066_MONOMER, MetaCyc_GIYO_2762_MONOMER, BMULJ_00675, MetaCyc_GIYO_675_MONOMER, BMULJ_00676, BMULJ_02862, MetaCyc_GIYO_5711_MONOMER, MetaCyc_GIYO_3925_MONOMER, MetaCyc_GIYO_4918_MONOMER, MetaCyc_GIYO_5238_MONOMER, MetaCyc_GIYO_2860_MONOMER, MetaCyc_GIYO_676_MONOMER, BMULJ_04931, BMULJ_03081, BMULJ_03430, BMULJ_04501, BMULJ_00558, BMULJ_00594, MetaCyc_GIYO_3762_MONOMER, MetaCyc_GIYO_868_MONOMER, MetaCyc_GIYO_1273_MONOMER, MetaCyc_GIYO_3428_MONOMER, MetaCyc_GIYO_4417_MONOMER, MetaCyc_GIYO_4498_MONOMER, MetaCyc_GIYO_3079_MONOMER

Subsystem: Styrene degradation